Organism: Brassica oleracea
Source: PlantRegMap (part 1 of 2)

Genes with the motif in their promoter (2803):
atp8, ccmFN1, ccmFN2, LOC106292165, LOC106292166, LOC106292181, LOC106292189, LOC106292190, LOC106292196, LOC106292212, LOC106292239, LOC106292258, LOC106292328, LOC106292330, LOC106292331, LOC106292338, LOC106292369, LOC106292374, LOC106292388, LOC106292433, LOC106292443, LOC106292444, LOC106292445, LOC106292460, LOC106292466,
LOC106292473, LOC106292481, LOC106292499, LOC106292506, LOC106292510, LOC106292528, LOC106292543, LOC106292554, LOC106292564, LOC106292571, LOC106292572, LOC106292573, LOC106292591, LOC106292596, LOC106292608, LOC106292629, LOC106292630, LOC106292698, LOC106292710, LOC106292725, LOC106292726, LOC106292754, LOC106292756, LOC106292759, LOC106292775,
LOC106292787, LOC106292791, LOC106292795, LOC106292819, LOC106292820, LOC106292822, LOC106292856, LOC106292863, LOC106292872, LOC106292886, LOC106292916, LOC106292921, LOC106292945, LOC106292959, LOC106292965, LOC106293031, LOC106293032, LOC106293034, LOC106293043, LOC106293072, LOC106293076, LOC106293088, LOC106293091, LOC106293122, LOC106293158,
LOC106293207, LOC106293249, LOC106293274, LOC106293286, LOC106293296, LOC106293308, LOC106293327, LOC106293368, LOC106293385, LOC106293409, LOC106293436, LOC106293451, LOC106293481, LOC106293488, LOC106293496, LOC106293518, LOC106293573, LOC106293574, LOC106293588, LOC106293624, LOC106293648, LOC106293659, LOC106293686, LOC106293725, LOC106293780,
LOC106293787, LOC106293891, LOC106293902, LOC106293917, LOC106293924, LOC106293938, LOC106293941, LOC106293992, LOC106294048, LOC106294053, LOC106294098, LOC106294101, LOC106294103, LOC106294132, LOC106294135, LOC106294169, LOC106294175, LOC106294180, LOC106294211, LOC106294213, LOC106294235, LOC106294250, LOC106294272, LOC106294273, LOC106294283,
LOC106294297, LOC106294298, LOC106294334, LOC106294352, LOC106294366, LOC106294379, LOC106294402, LOC106294429, LOC106294440, LOC106294441, LOC106294463, LOC106294464, LOC106294473, LOC106294483, LOC106294489, LOC106294514, LOC106294520, LOC106294581, LOC106294587, LOC106294592, LOC106294593, LOC106294657, LOC106294659, LOC106294679, LOC106294698,
LOC106294719, LOC106294720, LOC106294725, LOC106294762, LOC106294768, LOC106294774, LOC106294776, LOC106294782, LOC106294805, LOC106294817, LOC106294830, LOC106294850, LOC106294870, LOC106294883, LOC106294913, LOC106294927, LOC106294928, LOC106294945, LOC106294957, LOC106294958, LOC106294959, LOC106294966, LOC106294982, LOC106294987, LOC106295004,
LOC106295005, LOC106295051, LOC106295056, LOC106295059, LOC106295077, LOC106295085, LOC106295086, LOC106295106, LOC106295123, LOC106295128, LOC106295138, LOC106295144, LOC106295147, LOC106295159, LOC106295160, LOC106295172, LOC106295181, LOC106295211, LOC106295218, LOC106295224, LOC106295234, LOC106295244, LOC106295278, LOC106295298, LOC106295329,
LOC106295353, LOC106295356, LOC106295357, LOC106295358, LOC106295363, LOC106295374, LOC106295381, LOC106295428, LOC106295441, LOC106295470, LOC106295471, LOC106295477, LOC106295478, LOC106295493, LOC106295513, LOC106295520, LOC106295537, LOC106295593, LOC106295611, LOC106295614, LOC106295617, LOC106295634, LOC106295655, LOC106295671, LOC106295709,
LOC106295717, LOC106295743, LOC106295744, LOC106295763, LOC106295765, LOC106295791, LOC106295805, LOC106295861, LOC106295870, LOC106295880, LOC106295905, LOC106295918, LOC106295929, LOC106295935, LOC106295971, LOC106295994, LOC106296001, LOC106296020, LOC106296038, LOC106296058, LOC106296063, LOC106296069, LOC106296071, LOC106296077, LOC106296102,
LOC106296116, LOC106296241, LOC106296246, LOC106296277, LOC106296287, LOC106296315, LOC106296324, LOC106296357, LOC106296399, LOC106296452, LOC106296453, LOC106296463, LOC106296489, LOC106296491, LOC106296508, LOC106296518, LOC106296528, LOC106296533, LOC106296534, LOC106296547, LOC106296548, LOC106296552, LOC106296559, LOC106296562, LOC106296580,
LOC106296588, LOC106296662, LOC106296688, LOC106296691, LOC106296708, LOC106296722, LOC106296725, LOC106296775, LOC106296787, LOC106296794, LOC106296826, LOC106296843, LOC106296850, LOC106296881, LOC106296901, LOC106296902, LOC106296932, LOC106296940, LOC106296962, LOC106296985, LOC106297010, LOC106297012, LOC106297057, LOC106297130, LOC106297133,
LOC106297169, LOC106297225, LOC106297254, LOC106297265, LOC106297333, LOC106297351, LOC106297428, LOC106297450, LOC106297451, LOC106297457, LOC106297476, LOC106297526, LOC106297542, LOC106297545, LOC106297563, LOC106297589, LOC106297614, LOC106297646, LOC106297653, LOC106297677, LOC106297682, LOC106297686, LOC106297702, LOC106297707, LOC106297716,
LOC106297717, LOC106297753, LOC106297758, LOC106297766, LOC106297767, LOC106297772, LOC106297780, LOC106297792, LOC106297827, LOC106297854, LOC106297867, LOC106297872, LOC106297903, LOC106297911, LOC106297964, LOC106298053, LOC106298071, LOC106298161, LOC106298178, LOC106298187, LOC106298188, LOC106298194, LOC106298204, LOC106298227, LOC106298228,
LOC106298271, LOC106298291, LOC106298298, LOC106298303, LOC106298330, LOC106298352, LOC106298356, LOC106298359, LOC106298407, LOC106298489, LOC106298502, LOC106298525, LOC106298537, LOC106298551, LOC106298553, LOC106298566, LOC106298585, LOC106298611, LOC106298618, LOC106298644, LOC106298665, LOC106298674, LOC106298718, LOC106298725, LOC106298730,
LOC106298745, LOC106298751, LOC106298761, LOC106298765, LOC106298797, LOC106298842, LOC106298843, LOC106298855, LOC106298859, LOC106298936, LOC106298967, LOC106298993, LOC106299001, LOC106299042, LOC106299065, LOC106299081, LOC106299111, LOC106299135, LOC106299137, LOC106299159, LOC106299163, LOC106299166, LOC106299178, LOC106299181, LOC106299217,
LOC106299256, LOC106299265, LOC106299267, LOC106299331, LOC106299360, LOC106299367, LOC106299390, LOC106299395, LOC106299415, LOC106299417, LOC106299434, LOC106299467, LOC106299479, LOC106299493, LOC106299513, LOC106299530, LOC106299540, LOC106299572, LOC106299577, LOC106299643, LOC106299712, LOC106299747, LOC106299770, LOC106299777, LOC106299821,
LOC106299863, LOC106299884, LOC106299887, LOC106299902, LOC106299916, LOC106299917, LOC106299957, LOC106299966, LOC106299969, LOC106299978, LOC106299980, LOC106300014, LOC106300021, LOC106300023, LOC106300036, LOC106300063, LOC106300096, LOC106300117, LOC106300164, LOC106300165, LOC106300185, LOC106300187, LOC106300201, LOC106300202, LOC106300214,
LOC106300216, LOC106300217, LOC106300224, LOC106300239, LOC106300241, LOC106300303, LOC106300307, LOC106300319, LOC106300326, LOC106300338, LOC106300361, LOC106300371, LOC106300387, LOC106300424, LOC106300431, LOC106300442, LOC106300444, LOC106300453, LOC106300457, LOC106300494, LOC106300497, LOC106300506, LOC106300507, LOC106300511, LOC106300540,
LOC106300554, LOC106300593, LOC106300609, LOC106300692, LOC106300695, LOC106300724, LOC106300739, LOC106300740, LOC106300749, LOC106300759, LOC106300761, LOC106300782, LOC106300798, LOC106300835, LOC106300908, LOC106300942, LOC106300951, LOC106300955, LOC106300957, LOC106300980, LOC106301063, LOC106301080, LOC106301149, LOC106301161, LOC106301166,
LOC106301212, LOC106301225, LOC106301231, LOC106301253, LOC106301300, LOC106301308, LOC106301319, LOC106301344, LOC106301356, LOC106301408, LOC106301411, LOC106301425, LOC106301430, LOC106301435, LOC106301453, LOC106301457, LOC106301458, LOC106301478, LOC106301561, LOC106301565, LOC106301572, LOC106301609, LOC106301613, LOC106301623, LOC106301624,
LOC106301631, LOC106301646, LOC106301656, LOC106301695, LOC106301699, LOC106301710, LOC106301713, LOC106301728, LOC106301781, LOC106301790, LOC106301800, LOC106301839, LOC106301840, LOC106301845, LOC106301876, LOC106301895, LOC106301916, LOC106301958, LOC106301959, LOC106301961, LOC106301978, LOC106301990, LOC106301991, LOC106302013, LOC106302084,
LOC106302098, LOC106302157, LOC106302198, LOC106302240, LOC106302281, LOC106302304, LOC106302306, LOC106302314, LOC106302327, LOC106302337, LOC106302350, LOC106302378, LOC106302403, LOC106302421, LOC106302456, LOC106302460, LOC106302533, LOC106302538, LOC106302548, LOC106302599, LOC106302634, LOC106302646, LOC106302658, LOC106302675, LOC106302677,
LOC106302701, LOC106302727, LOC106302729, LOC106302743, LOC106302748, LOC106302763, LOC106302809, LOC106302814, LOC106302822, LOC106302851, LOC106302871, LOC106302878, LOC106302914, LOC106302929, LOC106302931, LOC106302949, LOC106302961, LOC106302979, LOC106302991, LOC106302998, LOC106303009, LOC106303028, LOC106303058, LOC106303060, LOC106303095,
LOC106303137, LOC106303180, LOC106303191, LOC106303210, LOC106303236, LOC106303302, LOC106303312, LOC106303325, LOC106303326, LOC106303350, LOC106303357, LOC106303423, LOC106303428, LOC106303450, LOC106303465, LOC106303480, LOC106303481, LOC106303486, LOC106303492, LOC106303506, LOC106303556, LOC106303565, LOC106303604, LOC106303611, LOC106303677,
LOC106303700, LOC106303734, LOC106303748, LOC106303774, LOC106303783, LOC106303857, LOC106303862, LOC106303863, LOC106303878, LOC106303898, LOC106303905, LOC106303968, LOC106303976, LOC106303980, LOC106303984, LOC106303995, LOC106304004, LOC106304060, LOC106304067, LOC106304077, LOC106304079, LOC106304089, LOC106304114, LOC106304122, LOC106304129,
LOC106304143, LOC106304183, LOC106304228, LOC106304231, LOC106304250, LOC106304266, LOC106304271, LOC106304272, LOC106304280, LOC106304345, LOC106304393, LOC106304403, LOC106304408, LOC106304433, LOC106304453, LOC106304481, LOC106304495, LOC106304514, LOC106304578, LOC106304583, LOC106304590, LOC106304601, LOC106304607, LOC106304611, LOC106304633,
LOC106304692, LOC106304708, LOC106304719, LOC106304791, LOC106304813, LOC106304818, LOC106304845, LOC106304861, LOC106304906, LOC106304960, LOC106304961, LOC106304963, LOC106304970, LOC106305011, LOC106305029, LOC106305030, LOC106305068, LOC106305082, LOC106305110, LOC106305122, LOC106305128, LOC106305138, LOC106305142, LOC106305195, LOC106305252,
LOC106305314, LOC106305322, LOC106305344, LOC106305364, LOC106305368, LOC106305385, LOC106305397, LOC106305425, LOC106305535, LOC106305549, LOC106305554, LOC106305559, LOC106305597, LOC106305607, LOC106305633, LOC106305641, LOC106305663, LOC106305669, LOC106305670, LOC106305679, LOC106305695, LOC106305729, LOC106305731, LOC106305750, LOC106305769,
LOC106305771, LOC106305773, LOC106305790, LOC106305796, LOC106305855, LOC106305874, LOC106305893, LOC106305901, LOC106305902, LOC106305915, LOC106305927, LOC106305930, LOC106305934, LOC106305945, LOC106306020, LOC106306105, LOC106306149, LOC106306206, LOC106306213, LOC106306214, LOC106306216, LOC106306232, LOC106306249, LOC106306278, LOC106306288,
LOC106306326, LOC106306339, LOC106306350, LOC106306358, LOC106306364, LOC106306377, LOC106306385, LOC106306389, LOC106306398, LOC106306455, LOC106306458, LOC106306507, LOC106306552, LOC106306559, LOC106306584, LOC106306585, LOC106306588, LOC106306590, LOC106306608, LOC106306629, LOC106306632, LOC106306658, LOC106306673, LOC106306675, LOC106306697,
LOC106306705, LOC106306720, LOC106306728, LOC106306735, LOC106306759, LOC106306789, LOC106306797, LOC106306808, LOC106306868, LOC106306876, LOC106306892, LOC106306926, LOC106306929, LOC106306953, LOC106306955, LOC106306975, LOC106306978, LOC106306981, LOC106307000, LOC106307005, LOC106307016, LOC106307035, LOC106307039, LOC106307041, LOC106307042,
LOC106307073, LOC106307083, LOC106307085, LOC106307102, LOC106307151, LOC106307175, LOC106307177, LOC106307189, LOC106307210, LOC106307215, LOC106307252, LOC106307282, LOC106307302, LOC106307334, LOC106307347, LOC106307388, LOC106307390, LOC106307410, LOC106307427, LOC106307435, LOC106307463, LOC106307468, LOC106307473, LOC106307491, LOC106307558,
LOC106307564, LOC106307565, LOC106307579, LOC106307592, LOC106307604, LOC106307612, LOC106307619, LOC106307631, LOC106307643, LOC106307656, LOC106307665, LOC106307690, LOC106307696, LOC106307701, LOC106307725, LOC106307746, LOC106307751, LOC106307756, LOC106307759, LOC106307763, LOC106307790, LOC106307838, LOC106307847, LOC106307903, LOC106307907,
LOC106307913, LOC106307948, LOC106307957, LOC106307971, LOC106307993, LOC106308011, LOC106308078, LOC106308091, LOC106308110, LOC106308125, LOC106308141, LOC106308227, LOC106308261, LOC106308320, LOC106308324, LOC106308325, LOC106308337, LOC106308346, LOC106308348, LOC106308387, LOC106308414, LOC106308420, LOC106308422, LOC106308424, LOC106308427,
LOC106308462, LOC106308495, LOC106308516, LOC106308517, LOC106308527, LOC106308548, LOC106308613, LOC106308618, LOC106308634, LOC106308640, LOC106308660, LOC106308689, LOC106308708, LOC106308720, LOC106308726, LOC106308728, LOC106308766, LOC106308767, LOC106308777, LOC106308779, LOC106308784, LOC106308811, LOC106308819, LOC106308896, LOC106308942,
LOC106308948, LOC106309012, LOC106309039, LOC106309043, LOC106309120, LOC106309150, LOC106309179, LOC106309187, LOC106309233, LOC106309244, LOC106309273, LOC106309284, LOC106309311, LOC106309312, LOC106309343, LOC106309370, LOC106309431, LOC106309484, LOC106309500, LOC106309506, LOC106309544, LOC106309546, LOC106309563, LOC106309592, LOC106309603,
LOC106309628, LOC106309644, LOC106309655, LOC106309659, LOC106309667, LOC106309669, LOC106309671, LOC106309680, LOC106309683, LOC106309700, LOC106309718, LOC106309756, LOC106309767, LOC106309792, LOC106309802, LOC106309809, LOC106309812, LOC106309814, LOC106309856, LOC106309899, LOC106309920, LOC106309936, LOC106309945, LOC106309951, LOC106309992,
LOC106310003, LOC106310040, LOC106310047, LOC106310064, LOC106310074, LOC106310075, LOC106310089, LOC106310091, LOC106310126, LOC106310148, LOC106310156, LOC106310185, LOC106310191, LOC106310238, LOC106310281, LOC106310364, LOC106310407, LOC106310546, LOC106310558, LOC106310619, LOC106310629, LOC106310641, LOC106310645, LOC106310648, LOC106310650,
LOC106310782, LOC106310790, LOC106310792, LOC106310815, LOC106310856, LOC106310869, LOC106310870, LOC106310875, LOC106310919, LOC106310925, LOC106310969, LOC106310989, LOC106310994, LOC106311008, LOC106311042, LOC106311052, LOC106311062, LOC106311066, LOC106311089, LOC106311103, LOC106311164, LOC106311197, LOC106311217, LOC106311242, LOC106311253,
LOC106311261, LOC106311270, LOC106311286, LOC106311288, LOC106311342, LOC106311349, LOC106311351, LOC106311364, LOC106311389, LOC106311411, LOC106311412, LOC106311425, LOC106311454, LOC106311465, LOC106311481, LOC106311495, LOC106311500, LOC106311533, LOC106311537, LOC106311547, LOC106311565, LOC106311567, LOC106311581, LOC106311589, LOC106311592,
LOC106311601, LOC106311604, LOC106311613, LOC106311642, LOC106311654, LOC106311665, LOC106311688, LOC106311702, LOC106311704, LOC106311723, LOC106311741, LOC106311768, LOC106311769, LOC106311831, LOC106311840, LOC106311842, LOC106311844, LOC106311880, LOC106311906, LOC106311907, LOC106311926, LOC106311938, LOC106311974, LOC106311996, LOC106312019,
LOC106312030, LOC106312037, LOC106312038, LOC106312058, LOC106312079, LOC106312083, LOC106312095, LOC106312110, LOC106312118, LOC106312203, LOC106312210, LOC106312251, LOC106312261, LOC106312264, LOC106312275, LOC106312280, LOC106312286, LOC106312289, LOC106312300, LOC106312301, LOC106312307, LOC106312314, LOC106312325, LOC106312353, LOC106312357,
LOC106312358, LOC106312383, LOC106312413, LOC106312414, LOC106312453, LOC106312460, LOC106312463, LOC106312474, LOC106312480, LOC106312481, LOC106312530, LOC106312543, LOC106312563, LOC106312579, LOC106312589, LOC106312606, LOC106312610, LOC106312633, LOC106312635, LOC106312637, LOC106312649, LOC106312655, LOC106312656, LOC106312657, LOC106312666,
LOC106312683, LOC106312686, LOC106312693, LOC106312702, LOC106312717, LOC106312719, LOC106312727, LOC106312741, LOC106312769, LOC106312772, LOC106312809, LOC106312825, LOC106312854, LOC106312860, LOC106312880, LOC106312888, LOC106312948, LOC106312950, LOC106312958, LOC106312971, LOC106313016, LOC106313022, LOC106313031, LOC106313043, LOC106313064,
LOC106313071, LOC106313083, LOC106313108, LOC106313114, LOC106313120, LOC106313123, LOC106313135, LOC106313140, LOC106313141, LOC106313146, LOC106313147, LOC106313152, LOC106313162, LOC106313165, LOC106313203, LOC106313218, LOC106313258, LOC106313267, LOC106313291, LOC106313297, LOC106313350, LOC106313381, LOC106313392, LOC106313412, LOC106313415,
LOC106313424, LOC106313426, LOC106313435, LOC106313450, LOC106313458, LOC106313482, LOC106313489, LOC106313498, LOC106313521, LOC106313595, LOC106313605, LOC106313626, LOC106313662, LOC106313664, LOC106313665, LOC106313669, LOC106313673, LOC106313737, LOC106313742, LOC106313745, LOC106313746, LOC106313756, LOC106313759, LOC106313809, LOC106313826,
LOC106313908, LOC106313933, LOC106313960, LOC106313975, LOC106314026, LOC106314043, LOC106314058, LOC106314074, LOC106314173, LOC106314207, LOC106314235, LOC106314247, LOC106314256, LOC106314289, LOC106314310, LOC106314314, LOC106314338, LOC106314350, LOC106314355, LOC106314454, LOC106314475, LOC106314484, LOC106314487, LOC106314520, LOC106314547,
LOC106314571, LOC106314661, LOC106314672, LOC106314711, LOC106314715, LOC106314738, LOC106314765, LOC106314779, LOC106314796, LOC106314804, LOC106314819, LOC106314835, LOC106314843, LOC106314868, LOC106314870, LOC106314875, LOC106314917, LOC106314937, LOC106314938, LOC106314960, LOC106315030, LOC106315105, LOC106315128, LOC106315136, LOC106315174,
LOC106315194, LOC106315213, LOC106315220, LOC106315242, LOC106315247, LOC106315272, LOC106315273, LOC106315277, LOC106315302, LOC106315307, LOC106315335, LOC106315345, LOC106315361, LOC106315401, LOC106315440, LOC106315478, LOC106315495, LOC106315498, LOC106315507, LOC106315542, LOC106315563, LOC106315567, LOC106315585, LOC106315608, LOC106315612,
LOC106315614, LOC106315615, LOC106315621, LOC106315633, LOC106315687, LOC106315700, LOC106315701, LOC106315736, LOC106315743, LOC106315744, LOC106315748, LOC106315756, LOC106315764, LOC106315768, LOC106315798, LOC106315803, LOC106315809, LOC106315811, LOC106315812, LOC106315813, LOC106315843, LOC106315848, LOC106315857, LOC106315864, LOC106315868,
LOC106315945, LOC106315946, LOC106315952, LOC106315975, LOC106315977, LOC106315989, LOC106316025, LOC106316048, LOC106316052, LOC106316078, LOC106316090, LOC106316092, LOC106316093, LOC106316094, LOC106316100, LOC106316133, LOC106316139, LOC106316155, LOC106316180, LOC106316205, LOC106316221, LOC106316272, LOC106316299, LOC106316344, LOC106316351,
LOC106316355, LOC106316396, LOC106316530, LOC106316534, LOC106316564, LOC106316591, LOC106316604, LOC106316628, LOC106316631, LOC106316655, LOC106316661, LOC106316811, LOC106316825, LOC106316880, LOC106316906, LOC106316929, LOC106316939, LOC106316942, LOC106316966, LOC106317008, LOC106317024, LOC106317054, LOC106317063, LOC106317067, LOC106317087,
LOC106317125, LOC106317133, LOC106317142, LOC106317237, LOC106317238, LOC106317249, LOC106317259, LOC106317277, LOC106317284, LOC106317288, LOC106317324, LOC106317338, LOC106317340, LOC106317342, LOC106317362, LOC106317388, LOC106317394, LOC106317408, LOC106317520, LOC106317549, LOC106317584, LOC106317585, LOC106317608, LOC106317632, LOC106317674,
LOC106317722, LOC106317731, LOC106317741, LOC106317743, LOC106317750, LOC106317783, LOC106317798, LOC106317818, LOC106317832, LOC106317836, LOC106317838, LOC106317849, LOC106317851, LOC106317870, LOC106317875, LOC106317892, LOC106317922, LOC106317925, LOC106317926, LOC106317935, LOC106317974, LOC106317977, LOC106317978, LOC106318045, LOC106318049,
LOC106318072, LOC106318085, LOC106318089, LOC106318104, LOC106318108, LOC106318117, LOC106318124, LOC106318133, LOC106318148, LOC106318158, LOC106318167, LOC106318175, LOC106318183, LOC106318191, LOC106318197, LOC106318215, LOC106318231, LOC106318239, LOC106318240, LOC106318250, LOC106318260, LOC106318264, LOC106318275, LOC106318281, LOC106318295

Regulon: LOC106327715 targets
